pyruvate kinase deficiency of red cells pathway
Chlorocebus sabaeus, Rat Genome Database Pathway Ontology annotations

An inherited disorder affecting the red blood cells, resulting from alteration in the pyruvate metabolic pathway and manifesting in hemolytic anemia.

Identifier: PW:0001706
Synonyms: hemolytic anemia due to red cell pyruvate kinase deficiency pathway; PK deficiency pathway; pyruvate kinase deficiency of erythrocyte pathway; pyruvate kinase deficiency pathway
Parent terms: is a inborn error of pyruvate metabolism pathway
Evidence codes: ISO sequence orthology

Genes annotated directly: ISO from SMPDB (22):
ACACA ACAT1 ACOT12 ACSS2 ACYP1 ALDH2 DLAT DLD GLO1 GRHPR HAGH LDHAL6A LDHD LOC103226928 MDH1 ME1 ME2 PC PCK1 PDHA1 PDHB PKLR
